A KEGG organism pathway
Organism: Mycobacterium novum (Prokaryotes > Bacteria > Actinomycetota > Mycobacterium)
Genes are placed on KEGG's reference pathway by orthology. The organism may not use every step.
Only part of this genome's gene assignments is listed here.

[Reaction sequence 1 (genes listed for only part of it)]
1. Palmitoyl-CoA => trans-Hexadec-2-enoyl-CoA. Palmitoyl-CoA + FAD <=> trans-Hexadec-2-enoyl-CoA + FADH2 (R01279, EC 1.3.3.6, 1.3.8.7, 1.3.8.8). Catalysed by acyl-CoA oxidase: MNVM_03110; acyl-CoA dehydrogenase: MNVM_09120, MNVM_09720, MNVM_10770, MNVM_10810, MNVM_11120, MNVM_15690, MNVM_19210, MNVM_32140, fadE23 (MNVM_32200), acd_2 (MNVM_35310); long-chain-acyl-CoA dehydrogenase: MNVM_31210, fadE20 (MNVM_35820).
2. trans-Hexadec-2-enoyl-CoA <=> (S)-3-Hydroxyhexadecanoyl-CoA. (S)-3-Hydroxyhexadecanoyl-CoA <=> trans-Hexadec-2-enoyl-CoA + H2O (R04738, EC 4.2.1.17). Catalysed by enoyl-CoA hydratase: echA14 (MNVM_04670), echA8 (MNVM_08210), echA17 (MNVM_32810), MNVM_38080; 3-hydroxyacyl-CoA dehydrogenase / enoyl-CoA hydratase / 3-hydroxybutyryl-CoA epimerase: fadB_1 (MNVM_10580).
3. (S)-3-Hydroxyhexadecanoyl-CoA <=> 3-Oxopalmitoyl-CoA. (S)-3-Hydroxyhexadecanoyl-CoA + NAD+ <=> 3-Oxopalmitoyl-CoA + NADH + H+ (R04737, EC 1.1.1.35). Catalysed by 3-hydroxyacyl-CoA dehydrogenase / enoyl-CoA hydratase / 3-hydroxybutyryl-CoA epimerase: fadB_1.
4. 3-Oxopalmitoyl-CoA <=> Tetradecanoyl-CoA + Acetyl-CoA. Tetradecanoyl-CoA + Acetyl-CoA <=> CoA + 3-Oxopalmitoyl-CoA (R03991, EC 2.3.1.16). Catalysed by acetyl-CoA acyltransferase: fadA6 (MNVM_23600), MNVM_23830, MNVM_07170, MNVM_10780, MNVM_26790, MNVM_35010.
5. Tetradecanoyl-CoA => trans-Tetradec-2-enoyl-CoA. Tetradecanoyl-CoA + FAD <=> trans-Tetradec-2-enoyl-CoA + FADH2 (R03990, EC 1.3.3.6, 1.3.8.7, 1.3.8.8). Catalysed by acyl-CoA oxidase: MNVM_03110; acyl-CoA dehydrogenase: MNVM_09120, MNVM_09720, MNVM_10770, MNVM_10810, MNVM_11120, MNVM_15690, MNVM_19210, MNVM_32140, fadE23, acd_2; long-chain-acyl-CoA dehydrogenase: MNVM_31210, fadE20.
6. trans-Tetradec-2-enoyl-CoA <=> (S)-3-Hydroxytetradecanoyl-CoA. (S)-3-Hydroxytetradecanoyl-CoA <=> trans-Tetradec-2-enoyl-CoA + H2O (R04740, EC 4.2.1.17). Catalysed by enoyl-CoA hydratase: echA14, echA8, echA17, MNVM_38080; 3-hydroxyacyl-CoA dehydrogenase / enoyl-CoA hydratase / 3-hydroxybutyryl-CoA epimerase: fadB_1.
7. (S)-3-Hydroxytetradecanoyl-CoA <=> 3-Oxotetradecanoyl-CoA. (S)-3-Hydroxytetradecanoyl-CoA + NAD+ <=> 3-Oxotetradecanoyl-CoA + NADH (R04739, EC 1.1.1.35). Catalysed by 3-hydroxyacyl-CoA dehydrogenase / enoyl-CoA hydratase / 3-hydroxybutyryl-CoA epimerase: fadB_1.
8. 3-Oxotetradecanoyl-CoA <=> Lauroyl-CoA + Acetyl-CoA. Lauroyl-CoA + Acetyl-CoA <=> CoA + 3-Oxotetradecanoyl-CoA (R03858, EC 2.3.1.16). Catalysed by acetyl-CoA acyltransferase: fadA6, MNVM_23830, MNVM_07170, MNVM_10780, MNVM_26790, MNVM_35010.
9. Lauroyl-CoA => 2-trans-Dodecenoyl-CoA. Lauroyl-CoA + FAD <=> 2-trans-Dodecenoyl-CoA + FADH2 (R03857, EC 1.3.3.6, 1.3.8.7, 1.3.8.8). Catalysed by acyl-CoA oxidase: MNVM_03110; acyl-CoA dehydrogenase: MNVM_09120, MNVM_09720, MNVM_10770, MNVM_10810, MNVM_11120, MNVM_15690, MNVM_19210, MNVM_32140, fadE23, acd_2; long-chain-acyl-CoA dehydrogenase: MNVM_31210, fadE20.
10. 2-trans-Dodecenoyl-CoA <=> (S)-3-Hydroxydodecanoyl-CoA. (S)-3-Hydroxydodecanoyl-CoA <=> 2-trans-Dodecenoyl-CoA + H2O (R04170, EC 4.2.1.17). Catalysed by enoyl-CoA hydratase: echA14, echA8, echA17, MNVM_38080; 3-hydroxyacyl-CoA dehydrogenase / enoyl-CoA hydratase / 3-hydroxybutyryl-CoA epimerase: fadB_1.
11. (S)-3-Hydroxydodecanoyl-CoA <=> 3-Oxododecanoyl-CoA. (S)-3-Hydroxydodecanoyl-CoA + NAD+ <=> 3-Oxododecanoyl-CoA + NADH + H+ (R04741, EC 1.1.1.35). Catalysed by 3-hydroxyacyl-CoA dehydrogenase / enoyl-CoA hydratase / 3-hydroxybutyryl-CoA epimerase: fadB_1.
12. 3-Oxododecanoyl-CoA <=> Decanoyl-CoA + Acetyl-CoA. Decanoyl-CoA + Acetyl-CoA <=> CoA + 3-Oxododecanoyl-CoA (R04742, EC 2.3.1.16). Catalysed by acetyl-CoA acyltransferase: fadA6, MNVM_23830, MNVM_07170, MNVM_10780, MNVM_26790, MNVM_35010.
13. Decanoyl-CoA => trans-Dec-2-enoyl-CoA. Decanoyl-CoA + FAD <=> trans-Dec-2-enoyl-CoA + FADH2 (R04754, EC 1.3.3.6, 1.3.8.7, 1.3.8.8). Catalysed by acyl-CoA oxidase: MNVM_03110; acyl-CoA dehydrogenase: MNVM_09120, MNVM_09720, MNVM_10770, MNVM_10810, MNVM_11120, MNVM_15690, MNVM_19210, MNVM_32140, fadE23, acd_2; long-chain-acyl-CoA dehydrogenase: MNVM_31210, fadE20.
14. trans-Dec-2-enoyl-CoA <=> (S)-Hydroxydecanoyl-CoA. (S)-Hydroxydecanoyl-CoA <=> trans-Dec-2-enoyl-CoA + H2O (R04744, EC 4.2.1.17). Catalysed by enoyl-CoA hydratase: echA14, echA8, echA17, MNVM_38080; 3-hydroxyacyl-CoA dehydrogenase / enoyl-CoA hydratase / 3-hydroxybutyryl-CoA epimerase: fadB_1.
15. (S)-Hydroxydecanoyl-CoA <=> 3-Oxodecanoyl-CoA. Reaction R04743.
16. 3-Oxodecanoyl-CoA <=> Octanoyl-CoA + Acetyl-CoA. Octanoyl-CoA + Acetyl-CoA <=> CoA + 3-Oxodecanoyl-CoA (R03778, EC 2.3.1.16). Catalysed by acetyl-CoA acyltransferase: fadA6, MNVM_23830, MNVM_07170, MNVM_10780, MNVM_26790, MNVM_35010.
17. Octanoyl-CoA => trans-Oct-2-enoyl-CoA. Octanoyl-CoA + FAD <=> trans-Oct-2-enoyl-CoA + FADH2 (R03777, EC 1.3.3.6, 1.3.8.7, 1.3.8.8). Catalysed by acyl-CoA oxidase: MNVM_03110; acyl-CoA dehydrogenase: MNVM_09120, MNVM_09720, MNVM_10770, MNVM_10810, MNVM_11120, MNVM_15690, MNVM_19210, MNVM_32140, fadE23, acd_2; long-chain-acyl-CoA dehydrogenase: MNVM_31210, fadE20.
18. trans-Oct-2-enoyl-CoA <=> (S)-3-Hydroxyoctanoyl-CoA. (S)-3-Hydroxyoctanoyl-CoA <=> trans-Oct-2-enoyl-CoA + H2O (R04746, EC 4.2.1.17). Catalysed by enoyl-CoA hydratase: echA14, echA8, echA17, MNVM_38080; 3-hydroxyacyl-CoA dehydrogenase / enoyl-CoA hydratase / 3-hydroxybutyryl-CoA epimerase: fadB_1.
19. (S)-3-Hydroxyoctanoyl-CoA <=> 3-Oxooctanoyl-CoA. (S)-3-Hydroxyoctanoyl-CoA + NAD+ <=> 3-Oxooctanoyl-CoA + NADH + H+ (R04745, EC 1.1.1.35). Catalysed by 3-hydroxyacyl-CoA dehydrogenase / enoyl-CoA hydratase / 3-hydroxybutyryl-CoA epimerase: fadB_1.
20. 3-Oxooctanoyl-CoA <=> Hexanoyl-CoA + Acetyl-CoA. Hexanoyl-CoA + Acetyl-CoA <=> CoA + 3-Oxooctanoyl-CoA (R04747, EC 2.3.1.16). Catalysed by acetyl-CoA acyltransferase: fadA6, MNVM_23830, MNVM_07170, MNVM_10780, MNVM_26790, MNVM_35010.
21. Hexanoyl-CoA => trans-Hex-2-enoyl-CoA. Hexanoyl-CoA + FAD <=> trans-Hex-2-enoyl-CoA + FADH2 (R04751, EC 1.3.3.6, 1.3.8.7, 1.3.8.8). Catalysed by acyl-CoA oxidase: MNVM_03110; acyl-CoA dehydrogenase: MNVM_09120, MNVM_09720, MNVM_10770, MNVM_10810, MNVM_11120, MNVM_15690, MNVM_19210, MNVM_32140, fadE23, acd_2; long-chain-acyl-CoA dehydrogenase: MNVM_31210, fadE20.
22. trans-Hex-2-enoyl-CoA <=> (S)-Hydroxyhexanoyl-CoA. (S)-Hydroxyhexanoyl-CoA <=> trans-Hex-2-enoyl-CoA + H2O (R04749, EC 4.2.1.17). Catalysed by enoyl-CoA hydratase: echA14, echA8, echA17, MNVM_38080; 3-hydroxyacyl-CoA dehydrogenase / enoyl-CoA hydratase / 3-hydroxybutyryl-CoA epimerase: fadB_1.
23. (S)-Hydroxyhexanoyl-CoA <=> 3-Oxohexanoyl-CoA. (S)-Hydroxyhexanoyl-CoA + NAD+ <=> 3-Oxohexanoyl-CoA + NADH + H+ (R04748, EC 1.1.1.35). Catalysed by 3-hydroxyacyl-CoA dehydrogenase / enoyl-CoA hydratase / 3-hydroxybutyryl-CoA epimerase: fadB_1.
24. 3-Oxohexanoyl-CoA <=> Butanoyl-CoA + Acetyl-CoA. Acetyl-CoA + Butanoyl-CoA <=> CoA + 3-Oxohexanoyl-CoA (R01177, EC 2.3.1.16, 2.3.1.9). Catalysed by acetyl-CoA C-acetyltransferase: MNVM_05310, MNVM_08170, MNVM_09420, MNVM_10590, fadA2 (MNVM_15960), fadA6, MNVM_23830, MNVM_24140, MNVM_26040, MNVM_26680, MNVM_27040, MNVM_40950; acetyl-CoA acyltransferase: fadA6, MNVM_23830, MNVM_07170, MNVM_10780, MNVM_26790, MNVM_35010.
25. Butanoyl-CoA => Crotonoyl-CoA. Butanoyl-CoA + FAD <=> FADH2 + Crotonoyl-CoA (R01175, EC 1.3.3.6, 1.3.8.7). Catalysed by acyl-CoA oxidase: MNVM_03110; acyl-CoA dehydrogenase: MNVM_09120, MNVM_09720, MNVM_10770, MNVM_10810, MNVM_11120, MNVM_15690, MNVM_19210, MNVM_32140, fadE23, acd_2.
26. Crotonoyl-CoA <=> (S)-3-Hydroxybutanoyl-CoA. (S)-3-Hydroxybutanoyl-CoA <=> Crotonoyl-CoA + H2O (R03026, EC 4.2.1.17). Catalysed by enoyl-CoA hydratase: echA14, echA8, echA17, MNVM_38080; 3-hydroxyacyl-CoA dehydrogenase / enoyl-CoA hydratase / 3-hydroxybutyryl-CoA epimerase: fadB_1.
27. (S)-3-Hydroxybutanoyl-CoA <=> Acetoacetyl-CoA. (S)-3-Hydroxybutanoyl-CoA + NAD+ <=> Acetoacetyl-CoA + NADH + H+ (R01975, EC 1.1.1.35). Catalysed by 3-hydroxyacyl-CoA dehydrogenase / enoyl-CoA hydratase / 3-hydroxybutyryl-CoA epimerase: fadB_1.
28. Acetoacetyl-CoA <=> Acetyl-CoA. 2 Acetyl-CoA <=> CoA + Acetoacetyl-CoA (R00238, EC 2.3.1.16, 2.3.1.9). Catalysed by acetyl-CoA C-acetyltransferase: MNVM_05310, MNVM_08170, MNVM_09420, MNVM_10590, fadA2, fadA6, MNVM_23830, MNVM_24140, MNVM_26040, MNVM_26680, MNVM_27040, MNVM_40950; acetyl-CoA acyltransferase: fadA6, MNVM_23830, MNVM_07170, MNVM_10780, MNVM_26790, MNVM_35010.

[Further reactions]
* Hexadecanoic acid <=> Palmitoyl-CoA. ATP + Hexadecanoic acid + CoA <=> AMP + Palmitoyl-CoA + Diphosphate (R01280, EC 6.2.1.3). Catalysed by long-chain-fatty-acid---CoA ligase: fadD15 (MNVM_01550), MNVM_24180, MNVM_25630, MNVM_26640.
* (S)-3-Hydroxybutanoyl-CoA <=> (R)-3-Hydroxybutanoyl-CoA (R03276, EC 5.1.2.3). Catalysed by 3-hydroxyacyl-CoA dehydrogenase / enoyl-CoA hydratase / 3-hydroxybutyryl-CoA epimerase: fadB_1.
* Acyl-carrier protein + Long-chain fatty acid <=> Long-chain acyl-[acyl-carrier protein]. ATP + Long-chain fatty acid + Acyl-carrier protein <=> AMP + Diphosphate + Long-chain acyl-[acyl-carrier protein] (R01406, EC 6.2.1.20). Catalysed by long-chain-fatty-acid--[acyl-carrier-protein] ligase: mbtM (MNVM_03590).
* Glutaryl-CoA => Crotonoyl-CoA. Glutaryl-CoA + FAD <=> FADH2 + Crotonoyl-CoA + CO2 (R02487, EC 1.3.8.6). Catalysed by glutaryl-CoA dehydrogenase: fadE7 (MNVM_31220).
* Primary alcohol <=> Aldehyde. Primary alcohol + NAD+ <=> Aldehyde + NADH + H+ (R00623, EC 1.1.1.1). Catalysed by alcohol dehydrogenase: MNVM_36590; S-(hydroxymethyl)glutathione dehydrogenase / alcohol dehydrogenase: MNVM_16730, adhB (MNVM_24700); alcohol dehydrogenase, propanol-preferring: adhA (MNVM_41020).
* Aldehyde <=> Fatty acid. Aldehyde + NAD+ + H2O <=> Fatty acid + NADH + H+ (R00631, EC 1.2.1.3). Catalysed by aldehyde dehydrogenase (NAD+): MNVM_07210, MNVM_16280, MNVM_17300, MNVM_19240, aldA (MNVM_24800), MNVM_25610, MNVM_26010, MNVM_26290, MNVM_27090.
* Fatty acid => omega-Hydroxy fatty acid. Fatty acid + Oxygen + 2 Reduced rubredoxin + 2 H+ <=> omega-Hydroxy fatty acid + 2 Oxidized rubredoxin + H2O (R01347, EC 1.14.15.3). Catalysed by alkane 1-monooxygenase: MNVM_22020, alkB (MNVM_30780).
* Oxidized rubredoxin => Reduced rubredoxin. 2 Reduced rubredoxin + NAD+ + H+ <=> 2 Oxidized rubredoxin + NADH (R02000, EC 1.18.1.3). Catalysed by 3-phenylpropionate/trans-cinnamate dioxygenase ferredoxin reductase component: MNVM_21990, MNVM_40940.
* Reduced rubredoxin + Alkane => Primary alcohol + Oxidized rubredoxin. Alkane + 2 Reduced rubredoxin + Oxygen + 2 H+ <=> 2 Oxidized rubredoxin + Primary alcohol + H2O (R02281, EC 1.14.15.3). Catalysed by alkane 1-monooxygenase: MNVM_22020, alkB.

This pathway is Fatty acid degradation - Mycobacterium novum.
KEGG pathway mnm00071
Class: Metabolism > Lipid metabolism

[Modules complete in this genome]
* beta-Oxidation, acyl-CoA synthesis (M00086)
* beta-Oxidation (M00087)
